MapMan bin: Secondary metabolism > terpenoids > cycloartenol biosynthesis > squalene synthase
Species: Asparagus officinalis
Database: MapMan bin assignment (PLAZA 5.0)
Identifier: 9.1.5.1
Parent bin: Secondary metabolism > terpenoids > cycloartenol biosynthesis

Genes assigned to this bin (1):
- evm.TU.AsparagusV1_03.1030.V1.1
